Organism: Bradyrhizobium australiense. Proteins placed by automatic annotation (unreviewed entries).

Member: cytochrome-c oxidase (EC 7.1.1.9). Genes: ctaD (HCN58_02115, A0A7Y4GMF2), ctaD (HCN58_10830, A0A7Y4GQG3), ccoN (HCN58_17670, A0A7Y4GT54), ctaD (HCN58_21745, A0A7Y4LX73)
  4 Fe(II)-[cytochrome c] + O2 + 8 H(+)(in) = 4 Fe(III)-[cytochrome c] + 2 H2O + 4 H(+)(out) [RHEA:11436]
Other members. Genes: ccoP (HCN58_17685, A0A7Y4LWQ9)

Pathway: oxidative phosphorylation (energy metabolism) in Bradyrhizobium australiense.
